L-kynurenine degradation in Caenorhabditis tropicalis

Class: Amino-acid degradation. Proteins placed by automatic annotation (unreviewed entries).

Sub-pathway: L-alanine and anthranilate from L-kynurenine
Step 1 of 1: kynureninase (EC 3.7.1.3). Genes: A0A1I7TJF7
  L-kynurenine + H2O = anthranilate + L-alanine + H(+) [RHEA:16813]
  3-hydroxy-L-kynurenine + H2O = 3-hydroxyanthranilate + L-alanine + H(+) [RHEA:25143]
